Carbohydrate-active enzymes of one genome, by CAZy family (locus or protein name [GenBank protein]).
Glycoside Hydrolases (GH) in 40 proteins; GlycosylTransferases (GT) in 52 proteins; Polysaccharide Lyases (PL) in 3 proteins; Carbohydrate Esterases (CE) in 4 proteins; Auxiliary Activitys (AA) in 3 proteins; Carbohydrate-Binding Modules (CBM) in 11 proteins

GH3 (2): C4K38_1396 [AZC29373.1]; C4K38_1999 [AZC29969.1]
GH13 (4): C4K38_2919 [AZC30879.1]; C4K38_5225 [AZC33162.1]; C4K38_2928 [AZC30888.1]; C4K38_2920 [AZC30880.1]
GH17 (1): C4K38_1741 [AZC29716.1]
GH17+GT2 (1): C4K38_1189 [AZC29168.1]
GH18 (2): C4K38_3405 [AZC31365.1]; C4K38_3842 (fragment) [AZC31800.1]
GH18+CBM12 (1): C4K38_2083 [AZC30044.1]
GH19 (3): C4K38_1275 [AZC29254.1]; C4K38_3563 [AZC31522.1]; C4K38_4492 [AZC32443.1]
GH23 (5): C4K38_4633 [AZC32579.1]; C4K38_1099 [AZC29078.1]; C4K38_2397 [AZC30357.1]; C4K38_4489 [AZC32440.1]; C4K38_1985 [AZC29955.1]
GH23+CBM50+CBM50 (1): C4K38_2806 [AZC30766.1]
GH39 (1): C4K38_5562 [AZC33491.1]
GH50 (1): C4K38_1329 [AZC29306.1]
GH68 (1): C4K38_5283 [AZC33219.1]
GH73 (1): C4K38_1637 [AZC29612.1]
GH77 (1): C4K38_2929 [AZC30889.1]
GH78 (1): C4K38_0873 [AZC28852.1]
GH102 (1): C4K38_6023 [AZC33938.1]
GH103 (2): C4K38_5719 [AZC33644.1]; C4K38_5712 [AZC33637.1]
GH186 (2): C4K38_0430 [AZC28419.1]; C4K38_1139 [AZC29118.1]
GHnc (5): C4K38_3060 [AZC31020.1]; C4K38_3989 [AZC31946.1]; C4K38_0263 [AZC28254.1]; C4K38_1838 [AZC29809.1]; C4K38_5718 [AZC33643.1]
GT2 (11): C4K38_3245 [AZC31205.1]; C4K38_5558 [AZC33487.1]; C4K38_3049 [AZC31009.1]; C4K38_1055 [AZC29034.1]; C4K38_5196 [AZC33133.1]; C4K38_3079 [AZC31039.1]; C4K38_0185 [AZC28177.1]; C4K38_3050 [AZC31010.1]; C4K38_3092 [AZC31052.1]; C4K38_0492 [AZC28481.1]; C4K38_0431 [AZC28420.1]
GT2+GT2 (2): C4K38_1648 [AZC29623.1]; C4K38_1640 [AZC29615.1]
GT4 (15): C4K38_0534 [AZC28523.1]; C4K38_6459 [AZC34374.1]; C4K38_5072 [AZC33009.1]; C4K38_0523 [AZC28512.1]; C4K38_0980 [AZC28959.1]; C4K38_3052 [AZC31012.1]; C4K38_0529 [AZC28518.1]; C4K38_6468 [AZC34383.1]; C4K38_6466 [AZC34381.1]; C4K38_6467 [AZC34382.1]; C4K38_5563 [AZC33492.1]; C4K38_5564 [AZC33493.1]; C4K38_4661 [AZC32607.1]; C4K38_5561 [AZC33490.1]; C4K38_6460 [AZC34375.1]
GT5 (1): C4K38_2931 [AZC30891.1]
GT9 (2): C4K38_0522 [AZC28511.1]; C4K38_0521 [AZC28510.1]
GT19 (1): C4K38_1212 [AZC29191.1]
GT28 (1): C4K38_5334 [AZC33270.1]
GT30 (1): C4K38_0546 [AZC28535.1]
GT35 (1): C4K38_0407 [AZC28396.1]
GT51 (4): C4K38_5519 [AZC33448.1]; C4K38_6094 [AZC34009.1]; C4K38_0461 [AZC28450.1]; C4K38_0692 [AZC28679.1]
GT73 (1): C4K38_5905 (fragment) [AZC33820.1]
GT83 (1): C4K38_3089 [AZC31049.1]
GT104 (1): C4K38_4610 [AZC32556.1]
GT119 (2): C4K38_5335 [AZC33271.1]; C4K38_5720 [AZC33645.1]
GT121 (2): C4K38_0536 [AZC28525.1]; C4K38_3051 [AZC31011.1]
GTnc (5): C4K38_0532 [AZC28521.1]; C4K38_1652 [AZC29627.1]; C4K38_4665 [AZC32611.1]; C4K38_4471 [AZC32422.1]; C4K38_3431 [AZC31391.1]
PL5 (1): C4K38_1049 [AZC29028.1]
PL7 (1): C4K38_6008 [AZC33923.1]
PLnc (1): C4K38_4662 [AZC32608.1]
CE4 (1): C4K38_4735 [AZC32681.1]
CE4+GH153 (1): C4K38_0184 [AZC28176.1]
CE9 (1): C4K38_1105 [AZC29084.1]
CE11 (1): C4K38_5328 [AZC33264.1]
AA10 (2): C4K38_3406 [AZC31366.1]; C4K38_2082 [AZC30043.1]
AA10+CBM73 (1): C4K38_5421 [AZC33356.1]
CBM48+GH13 (3): C4K38_2921 [AZC30881.1]; C4K38_2926 [AZC30886.1]; C4K38_2930 [AZC30890.1]
CBM50 (5): C4K38_1230 [AZC29209.1]; C4K38_2661 [AZC30621.1]; C4K38_0317 [AZC28308.1]; C4K38_0573 [AZC28562.1]; C4K38_0022 [AZC28020.1]

This is Pseudomonas chlororaphis subsp. piscium DSM 21509.